LPS O-antigen biosynthesis in Xenorhabdus kozodoii

Class: Bacterial outer membrane biogenesis. Proteins placed by automatic annotation (unreviewed entries).

Member: UDP-N-acetylglucosamine--undecaprenyl-phosphate N-acetylglucosaminephosphotransferase (EC 2.7.8.33). Genes: wecA (Xkoz_00354, A0A2D0LGR0)
  di-trans,octa-cis-undecaprenyl phosphate + UDP-N-acetyl-alpha-D-glucosamine = N-acetyl-alpha-D-glucosaminyl-di-trans,octa-cis-undecaprenyl diphosphate + UMP [RHEA:28090]
